Organism: Trochodendron aralioides
Source: MapMan bin assignment (PLAZA 5.0)

Genes assigned to this bin (1):
- TAR633G0864

MapMan bin: RNA processing > organelle machinery > plastidial mRNA stabilisation > ribonucleoprotein (CP33a)
Identifier: 16.11.2.3
Parent bin: RNA processing > organelle machinery > plastidial mRNA stabilisation
